Organism: Vreelandella nigrificans. Proteins placed by automatic annotation (unreviewed entries).

Sub-pathway: 2,5-dioxopentanoate from D-glucarate
Step 2 of 2: 5-dehydro-4-deoxyglucarate dehydratase (EC 4.2.1.41). Genes: kdgD (CPA45_18020, A0A2A4HJK1), kdgD (CPA45_18100, A0A2A4HJS8)
  5-dehydro-4-deoxy-D-glucarate + H(+) = 2,5-dioxopentanoate + CO2 + H2O [RHEA:24608]

Pathway: D-glucarate degradation (carbohydrate acid metabolism) in Vreelandella nigrificans.
